MapMan bin: RNA processing > pre-RNA splicing > spliceosome-associated non-snRNP MOS4-associated complex (MAC) > core components > component CDC5/MAC1
Species: Zea mays
Database: MapMan bin assignment (MapMan store resource 537)
Identifier: 16.1.3.1.2
Parent bin: RNA processing > pre-RNA splicing > spliceosome-associated non-snRNP MOS4-associated complex (MAC) > core components

Genes assigned to this bin (1):
- LOC541962 (myb2)
